Isopentenyl diphosphate biosynthesis via DXP pathway in Cereibacter sphaeroides 2.4.1

Class: Isoprenoid biosynthesis. Proteins placed by automatic annotation (unreviewed entries).

Sub-pathway: isopentenyl diphosphate from 1-deoxy-D-xylulose 5-phosphate
Step 5 of 6: (E)-4-hydroxy-3-methylbut-2-enyl-diphosphate synthase (flavodoxin) (EC 1.17.7.3). Genes: gcpE (RSP_2982, Q3J241)
  (2E)-4-hydroxy-3-methylbut-2-enyl diphosphate + oxidized [flavodoxin] + H2O + 2 H(+) = 2-C-methyl-D-erythritol 2,4-cyclic diphosphate + reduced [flavodoxin] [RHEA:43604]
